Enterobacterial common antigen biosynthesis in Chimaeribacter californicus

Class: Bacterial outer membrane biogenesis. Proteins placed by automatic annotation (unreviewed entries).

Member: dTDP-4-amino-4,6-dideoxygalactose transaminase (EC 2.6.1.59). Genes: wecE (CYR55_15305, A0A2N5E1I6)
  dTDP-4-amino-4,6-dideoxy-alpha-D-galactose + 2-oxoglutarate = dTDP-4-dehydro-6-deoxy-alpha-D-glucose + L-glutamate [RHEA:10368]
Member: UDP-N-acetylglucosamine 2-epimerase (non-hydrolyzing) (EC 5.1.3.14). Genes: wecB (CYR55_15285, A0A2N5E1G4)
  UDP-N-acetyl-alpha-D-glucosamine = UDP-N-acetyl-alpha-D-mannosamine [RHEA:17213]
Member: UDP-N-acetyl-D-mannosamine dehydrogenase (EC 1.1.1.336). Genes: wecC (CYR55_15290, A0A2N5E1F2)
  UDP-N-acetyl-alpha-D-mannosamine + 2 NAD(+) + H2O = UDP-N-acetyl-alpha-D-mannosaminouronate + 2 NADH + 3 H(+) [RHEA:25780]
Member: UDP-N-acetylglucosamine--undecaprenyl-phosphate N-acetylglucosaminephosphotransferase (EC 2.7.8.33). Genes: wecA (CYR55_15275, A0A2N5E1F0)
  di-trans,octa-cis-undecaprenyl phosphate + UDP-N-acetyl-alpha-D-glucosamine = N-acetyl-alpha-D-glucosaminyl-di-trans,octa-cis-undecaprenyl diphosphate + UMP [RHEA:28090]
Member: lipopolysaccharide N-acetylmannosaminouronosyltransferase (EC 2.4.1.180). Genes: wecG (CYR55_15325, A0A2N5E1F9)
  UDP-N-acetyl-alpha-D-mannosaminouronate + N-acetyl-alpha-D-glucosaminyl-di-trans,octa-cis-undecaprenyl diphosphate = beta-D-ManNAcA-(1->4)-alpha-D-GlcNAc-di-trans,octa-cis-undecaprenyl diphosphate + UDP + H(+) [RHEA:28366]
Member: TDP-N-acetylfucosamine:lipid II N-acetylfucosaminyltransferase (EC 2.4.1.325). Genes: wecF (CYR55_15315, A0A2N5E1G7)
  beta-D-ManNAcA-(1->4)-alpha-D-GlcNAc-di-trans,octa-cis-undecaprenyl diphosphate + dTDP-4-acetamido-4,6-dideoxy-alpha-D-galactose = alpha-D-FucNAc4-(1->4)-beta-D-ManNAcA-(1->4)-D-GlcNAc-undecaprenyl diphosphate + dTDP + H(+) [RHEA:28759]
Member: dTDP-4-amino-4,6-dideoxy-D-galactose acyltransferase (EC 2.3.1.210). Genes: wecD (CYR55_15300, A0A2N5E1I5)
  dTDP-4-amino-4,6-dideoxy-alpha-D-galactose + acetyl-CoA = dTDP-4-acetamido-4,6-dideoxy-alpha-D-galactose + CoA + H(+) [RHEA:34443]
Other members. Genes: wzxE (CYR55_15310, A0A2N5E1F4), wzzE (CYR55_15280, A0A2N5E1F5), wzyE (CYR55_15320, A0A2N5E1F6), wecH (CYR55_09465, A0A2N5E8F4)
